Homologous recombination - Pseudomonas orientalis
KEGG pathway poi03440
Organism: Pseudomonas orientalis (Prokaryotes > Bacteria > other Gammaproteobacteria > Pseudomonas)
Derived from the reference map by orthology, which does not show that the pathway is active here.
Only part of this genome's gene assignments is listed here.
Class: Genetic Information Processing > Replication and repair

Homologous recombination (HR) is essential for the accurate repair of DNA double-strand breaks (DSBs), potentially lethal lesions. HR takes place in the late S-G2 phase of the cell cycle and involves the generation of a single-stranded region of DNA, followed by strand invasion, formation of a Holliday junction, DNA synthesis using the intact strand as a template, branch migration and resolution. It is investigated that RecA/Rad51 family proteins play a central role. The breast cancer susceptibility protein Brca2 and the RecQ helicase BLM (Bloom syndrome mutated) are tumor suppressors that maintain genome integrity, at least in part, through HR.

Genes
- BOP93_20595: crossover junction endodeoxyribonuclease RuvC [K01159; EC 3.1.21.10]
- BOP93_02500: replicative DNA helicase [K02314; EC 5.6.2.3]
- BOP93_23720: DNA primase [K02316; EC 2.7.7.101]
- BOP93_00390: DNA polymerase I [K02335; EC 2.7.7.7]
- BOP93_06160: DNA polymerase III subunit alpha [K02337; EC 2.7.7.7]
- BOP93_00010: DNA polymerase III subunit beta [K02338; EC 2.7.7.7]
- BOP93_05070: DNA polymerase III subunit chi [K02339; EC 2.7.7.7]
- BOP93_22780: DNA polymerase III subunit delta [K02340; EC 2.7.7.7]
- BOP93_19515: DNA polymerase III subunit delta' [K02341; EC 2.7.7.7]
- BOP93_14225: DNA polymerase III subunit epsilon [K02342; EC 2.7.7.7]
- BOP93_22610: DNA polymerase III subunit epsilon [K02342; EC 2.7.7.7]
- BOP93_23945: DNA polymerase III subunit epsilon [K02342; EC 2.7.7.7]
- BOP93_18915: hypothetical protein [K02343; EC 2.7.7.7]
- BOP93_23200: single-stranded DNA-binding protein [K03111]
- BOP93_09455: DNA topoisomerase III [K03169; EC 5.6.2.1]
- BOP93_21955: exodeoxyribonuclease V subunit alpha [K03581; EC 3.1.11.5]
- BOP93_21965: exodeoxyribonuclease V subunit gamma [K03583; EC 3.1.11.5]
- BOP93_22265: DNA repair protein RecN [K03631]
- BOP93_01295: recombinase RecQ [K03654; EC 5.6.2.4]
- BOP93_18385: ATP-dependent DNA helicase RecQ [K03654; EC 5.6.2.4]
- BOP93_18900: recombination protein RecR [K06187]
